Organism: Oryza sativa Kitaake
Source: MapMan bin assignment (PLAZA 5.0)

Genes assigned to this bin (1):
- OsKitaake01g479600

MapMan bin: DNA damage response > mismatch repair (MMR) > MLH1-PMS1 heterodimer > component MLH1
Identifier: 14.7.2.1
Parent bin: DNA damage response > mismatch repair (MMR) > MLH1-PMS1 heterodimer
